Lanosterol biosynthesis in Sinocyclocheilus grahami

Class: Terpene metabolism. Proteins placed by automatic annotation (unreviewed entries).

Sub-pathway: lanosterol from farnesyl diphosphate
Step 1 of 3: squalene synthase (EC 2.5.1.21). Genes: fdft1 (A0A672KFZ1)
  2 (2E,6E)-farnesyl diphosphate + NADPH + H(+) = squalene + 2 diphosphate + NADP(+) [RHEA:32295]
  2 (2E,6E)-farnesyl diphosphate + NADH + H(+) = squalene + 2 diphosphate + NAD(+) [RHEA:32299]
  presqualene diphosphate + NADH + H(+) = squalene + diphosphate + NAD(+) [RHEA:22228]
  2 (2E,6E)-farnesyl diphosphate = presqualene diphosphate + diphosphate [RHEA:22672]
  presqualene diphosphate + NADPH + H(+) = squalene + diphosphate + NADP(+) [RHEA:22232]
Step 1 of 3: squalene synthase (EC 2.5.1.21). Genes: fdft1 (A0A672KF63)
  2 (2E,6E)-farnesyl diphosphate + NADH + H(+) = squalene + 2 diphosphate + NAD(+) [RHEA:32299]
  2 (2E,6E)-farnesyl diphosphate + NADPH + H(+) = squalene + 2 diphosphate + NADP(+) [RHEA:32295]
  2 (2E,6E)-farnesyl diphosphate = presqualene diphosphate + diphosphate [RHEA:22672]
  presqualene diphosphate + NADPH + H(+) = squalene + diphosphate + NADP(+) [RHEA:22232]
  presqualene diphosphate + NADH + H(+) = squalene + diphosphate + NAD(+) [RHEA:22228]
Step 2 of 3: squalene monooxygenase (EC 1.14.14.17). Genes: ENSSGRG00000001603.1 (A0A672JX56), LOC107592438 (A0A672S3G5), sqlea (A0A672SVM9)
  squalene + reduced [NADPH--hemoprotein reductase] + O2 = (S)-2,3-epoxysqualene + oxidized [NADPH--hemoprotein reductase] + H2O + H(+) [RHEA:25282]
